L-kynurenine degradation in Pseudooceanicola lipolyticus

Class: Amino-acid degradation. Proteins placed by automatic annotation (unreviewed entries).

Sub-pathway: L-alanine and anthranilate from L-kynurenine
Step 1 of 1: kynureninase (EC 3.7.1.3). Genes: kynU (CVM52_20705, A0A2M8IW29)
  L-kynurenine + H2O = anthranilate + L-alanine + H(+) [RHEA:16813]
  3-hydroxy-L-kynurenine + H2O = 3-hydroxyanthranilate + L-alanine + H(+) [RHEA:25143]
